# Amino acid metabolism > biosynthesis > serine family > non-photorespiratory serine > phosphoserine phosphatase

Organism: Ananas comosus
Source: MapMan bin assignment (PLAZA 5.0)

Genes assigned to this bin (1):
- Aco000113

Identifier: 4.1.4.1.3
Parent bin: Amino acid metabolism > biosynthesis > serine family > non-photorespiratory serine
